Organism: Rattus norvegicus (translated from human by orthology)

Regulation collected from pathway and interaction resources:
- Eda activates [this gene product] [CellChatDB, CellTalkDB, EMBRACE, Fantom5, Guide2Pharma, HPMR, HPRD, ICELLNET, KEGG, Ramilowski2015, SIGNOR, UniProt, Wang, connectomeDB2020, iTALK, scConnect; PMID 11039935, 12084975, 12270937, 10484778]
- A0A0G2K8U8 acts on [this gene product] [Cellinker; PMID 32589946]
- Binding partners, no direction known: Casp8 [HPRD, SPIKE; PMID 15280356, 17145710]; Fadd [HPRD, SPIKE; PMID 15280356, 17145710]; Traf3 [HINT, HPRD, IntAct, SPIKE; PMID 15280356, 33961781, 12270937, 17145710]; Traf6 [ELM, HINT, HPRD, InnateDB, IntAct, SPIKE; PMID 12270937, 12060722, 15280356, 33961781, 17145710]

Target: Eda2r
Identifier: A0A096MJP5